suberin monomers biosynthesis in Minicystis rosea
Subsystem of Minicystis-rosea (paromita98/RECONSTRUCTION-OF-GENOME-SCALE-METABOLIC-MODEL), a genome-scale metabolic model of Minicystis rosea. It holds 57 reactions and 8 genes.

reaction | equation | compartment | EC | gene rule | PMID
L-phenylalanine ammonia-lyase (trans-cinnamate-forming) | L-Phenylalanine => NH3 + (E)-Cinnamate | cytosol | 4.3.1.23, 4.3.1.25 | - | -
trans-Cinnamate:CoA ligase (AMP-forming) | ATP + CoA + (E)-Cinnamate => H+ + AMP + PPi + Cinnamoyl-CoA | cytosol | 6.2.1.12 | NZ_CP016211_1_5548395_5550164 | -
Butanoate:CoA ligase (AMP-forming) | ATP + CoA + Butyrate => H+ + AMP + PPi + Butyryl-CoA | cytosol | 6.2.1.3 | NZ_CP016211_1_3178765_3177107 or NZ_CP016211_1_8035428_8036978 | -
4-Coumarate:CoA ligase (AMP-forming) | ATP + CoA + 4-Coumarate => H+ + AMP + PPi + 4-Coumaroyl-CoA | cytosol | 6.2.1.12 | NZ_CP016211_1_5548395_5550164 | -
Caffeate:CoA ligase (AMP-forming) | ATP + CoA + Caffeate => H+ + AMP + PPi + Caffeoyl-CoA | cytosol | 6.2.1.12 | NZ_CP016211_1_5548395_5550164 | -
S-Adenosyl-L-methionine:caffeoyl-CoA 3-O-methyltransferase | S-Adenosyl-L-methionine + Caffeoyl-CoA <=> H+ + S-Adenosyl-homocysteine + Feruloyl-CoA | cytosol | 2.1.1.104 | NZ_CP016211_1_8701292_8700666 | -
S-adenosyl-L-methionine:caffeoyl-CoA 3-O-methyltransferase | S-Adenosyl-L-methionine + 5-Hydroxyferuloyl-CoA <=> 2 H+ + S-Adenosyl-homocysteine + Sinapoyl-CoA | cytosol | 2.1.1.104 | NZ_CP016211_1_8701292_8700666 | -
Feruloyl-CoA:tyramine N-(hydroxycinnamoyl)transferase | Tyramine + Feruloyl-CoA => H+ + CoA + N-Feruloyltyramine | cytosol | 2.3.1.110 | - | -
Ferulate:CoA ligase (AMP-forming) | ATP + CoA + Ferulate => H+ + AMP + PPi + Feruloyl-CoA | cytosol | 6.2.1.12 | NZ_CP016211_1_13304001_13305551 or NZ_CP016211_1_4373717_4372296 or NZ_CP016211_1_5282136_5280625 or NZ_CP016211_1_5548395_5550164 or NZ_CP016211_1_8035431_8036960 | -
Sinapate:CoA ligase (AMP-forming) | ATP + CoA + Sinapate => H+ + AMP + PPi + Sinapoyl-CoA | cytosol | 6.2.1.12 | NZ_CP016211_1_5548395_5550164 | -
4-coumarate:CoA ligase (AMP-forming) | ATP + CoA + 5-Hydroxyferulate => AMP + PPi + 5-Hydroxyferuloyl-CoA | cytosol | 6.2.1.12 | NZ_CP016211_1_5548395_5550164 | -
FACOAL140(ISO) | ATP + CoA + fa1 => AMP + PPi + fa1coa | cytosol | 6.2.1.3 | NZ_CP016211_1_3178765_3177107 or NZ_CP016211_1_8035428_8036978 | -
FACOAL150(anteiso) | ATP + CoA + fa4 => AMP + PPi + fa4coa | cytosol | 6.2.1.3 | NZ_CP016211_1_3178765_3177107 or NZ_CP016211_1_8035428_8036978 | -
FACOAL150(ISO) | ATP + CoA + fa3 => AMP + PPi + fa3coa | cytosol | 6.2.1.3 | NZ_CP016211_1_3178765_3177107 or NZ_CP016211_1_8035428_8036978 | -
FACOAL160(ISO) | ATP + CoA + fa6 => AMP + PPi + fa6coa | cytosol | 6.2.1.3 | NZ_CP016211_1_3178765_3177107 or NZ_CP016211_1_8035428_8036978 | -
FACOAL170(anteiso) | ATP + CoA + fa12 => AMP + PPi + fa12coa | cytosol | 6.2.1.3 | NZ_CP016211_1_3178765_3177107 or NZ_CP016211_1_8035428_8036978 | -
FACOAL170(ISO) | ATP + CoA + fa11 => AMP + PPi + fa11coa | cytosol | 6.2.1.3 | NZ_CP016211_1_3178765_3177107 or NZ_CP016211_1_8035428_8036978 | -
fatty-acid-CoA ligase (decanoate transport via vectoral Co-A coupling) | ATP [cytosol] + CoA [cytosol] + H+ [extracellular space] + Decanoate [extracellular space] => 2 H+ [cytosol] + AMP [cytosol] + PPi [cytosol] + Decanoyl-CoA [cytosol] | several | 6.2.1.3 | NZ_CP016211_1_3178765_3177107 or NZ_CP016211_1_8035428_8036978 | -
decanoyl-CoA hydrolase | H2O + Decanoyl-CoA => H+ + CoA + Decanoate | cytosol | 3.1.2.2 | - | -
fatty-acid--CoA ligase (decanoate), peroxisomal | ATP + CoA + Decanoate => H+ + AMP + PPi + Decanoyl-CoA | cytosol | 6.2.1.3 | NZ_CP016211_1_3178765_3177107 or NZ_CP016211_1_8035428_8036978 | -
fatty-acid-CoA ligase (dodecanoate transport via vectoral Co-A coupling) | ATP [cytosol] + CoA [cytosol] + H+ [extracellular space] + ddca [extracellular space] => 2 H+ [cytosol] + AMP [cytosol] + PPi [cytosol] + Lauroyl-CoA [cytosol] | several | 6.2.1.3 | NZ_CP016211_1_3178765_3177107 or NZ_CP016211_1_8035428_8036978 | -
lauroyl-CoA hydrolase | H2O + Lauroyl-CoA => H+ + CoA + ddca | cytosol | 3.1.2.2 | - | -
acyl-coenzyme A ligase | ATP + CoA + ddca => H+ + AMP + PPi + Lauroyl-CoA | cytosol | 6.2.1.3 | NZ_CP016211_1_3178765_3177107 or NZ_CP016211_1_8035428_8036978 | -
fatty-acid-CoA ligase (tetradecanoate transport via vectoral Co-A coupling) | ATP [cytosol] + CoA [cytosol] + H+ [extracellular space] + Myristic acid [extracellular space] => 2 H+ [cytosol] + AMP [cytosol] + PPi [cytosol] + Myristoyl-CoA [cytosol] | several | 6.2.1.3 | NZ_CP016211_1_3178765_3177107 or NZ_CP016211_1_8035428_8036978 | -
myristoyl-CoA hydrolase | H2O + Myristoyl-CoA => H+ + CoA + Myristic acid | cytosol | 3.1.2.2 | - | -
acyl-coenzyme A ligase | ATP + CoA + Myristic acid => H+ + AMP + PPi + Myristoyl-CoA | cytosol | 6.2.1.3 | NZ_CP016211_1_3178765_3177107 or NZ_CP016211_1_8035428_8036978 | -
fatty-acid-CoA ligase (tetradecenoate transport via vectoral Co-A coupling) | ATP [cytosol] + CoA [cytosol] + H+ [extracellular space] + tetradecenoate [extracellular space] => H+ [cytosol] + AMP [cytosol] + PPi [cytosol] + Tetradecenoyl-CoA [cytosol] | several | 6.2.1.3 | NZ_CP016211_1_3178765_3177107 or NZ_CP016211_1_8035428_8036978 | -
fatty-acid-CoA ligase (hexadecanoate transport via vectoral Co-A coupling) | ATP [cytosol] + CoA [cytosol] + H+ [extracellular space] + Palmitate [extracellular space] => 2 H+ [cytosol] + AMP [cytosol] + PPi [cytosol] + Palmitoyl-CoA [cytosol] | several | 6.2.1.3 | NZ_CP016211_1_3178765_3177107 or NZ_CP016211_1_8035428_8036978 | -
Palmitoyl-CoA hydrolase | H2O + Palmitoyl-CoA => H+ + CoA + Palmitate | cytosol | 3.1.2.2 | - | -
Palmitate:CoA ligase (AMP-forming) | ATP + CoA + Palmitate => H+ + AMP + PPi + Palmitoyl-CoA | cytosol | 6.2.1.3 | NZ_CP016211_1_3178765_3177107 or NZ_CP016211_1_8035428_8036978 | -
fatty-acid-CoA ligase (hexadecenoate transport via vectoral Co-A coupling) | ATP [cytosol] + CoA [cytosol] + H+ [extracellular space] + hexadecenoate [extracellular space] => H+ [cytosol] + AMP [cytosol] + PPi [cytosol] + Hexadecenoyl-CoA [cytosol] | several | 6.2.1.3 | NZ_CP016211_1_3178765_3177107 or NZ_CP016211_1_8035428_8036978 | -
fatty-acid-CoA ligase (octadecanoate transport via vectoral Co-A coupling) | ATP [cytosol] + CoA [cytosol] + H+ [extracellular space] + ocdca [extracellular space] => 2 H+ [cytosol] + AMP [cytosol] + PPi [cytosol] + strcoa [cytosol] | several | 6.2.1.3 | NZ_CP016211_1_3178765_3177107 or NZ_CP016211_1_8035428_8036978 | -
Stearoyl-CoA hydrolase | H2O + strcoa => H+ + CoA + ocdca | cytosol | 3.1.2.2 | - | -
acyl-coenzyme A ligase | ATP + CoA + ocdca => H+ + AMP + PPi + strcoa | cytosol | 6.2.1.3 | NZ_CP016211_1_3178765_3177107 or NZ_CP016211_1_8035428_8036978 | -
fatty-acid-CoA ligase (octadecenoate transport via vectoral Co-A coupling) | ATP [cytosol] + CoA [cytosol] + H+ [extracellular space] + octadecenoate [extracellular space] => H+ [cytosol] + AMP [cytosol] + PPi [cytosol] + Octadecenoyl-CoA [cytosol] | several | 6.2.1.3 | NZ_CP016211_1_3178765_3177107 or NZ_CP016211_1_8035428_8036978 | -
fatty-acid-CoA ligase (hexanoate transport via vectoral Co-A coupling) | ATP [cytosol] + CoA [cytosol] + H+ [extracellular space] + Hexanoate [extracellular space] => 2 H+ [cytosol] + AMP [cytosol] + PPi [cytosol] + Hexanoyl-CoA [cytosol] | several | 6.2.1.3 | NZ_CP016211_1_3178765_3177107 or NZ_CP016211_1_8035428_8036978 | -
fatty-acid-CoA ligase (octanoate transport via vectoral Co-A coupling) | ATP [cytosol] + CoA [cytosol] + H+ [extracellular space] + octanoate [extracellular space] => 2 H+ [cytosol] + AMP [cytosol] + PPi [cytosol] + Octanoyl-CoA [cytosol] | several | 6.2.1.3 | NZ_CP016211_1_3178765_3177107 or NZ_CP016211_1_8035428_8036978 | -
octanoyl-CoA ligase | ATP + CoA + octanoate => H+ + AMP + PPi + Octanoyl-CoA | cytosol | 6.2.1.3 | NZ_CP016211_1_3178765_3177107 or NZ_CP016211_1_8035428_8036978 | -
fatty-acid--CoA ligase (octadecynoate) | ATP + CoA + octadecynoate => AMP + PPi + Octadecynoyl-CoA | cytosol | 6.2.1.3 | NZ_CP016211_1_3178765_3177107 or NZ_CP016211_1_8035428_8036978 | -
fatty-acid--CoA ligase (Iso-C16:1) | ATP + CoA + Fatty acid (Iso-C16:1) <=> H+ + AMP + PPi + Iso-C16:1 CoA | cytosol | 6.2.1.3 | NZ_CP016211_1_3178765_3177107 or NZ_CP016211_1_8035428_8036978 | -
fatty-acid--CoA ligase (anteiso-C17:1) | ATP + CoA + Fatty acid (Anteiso-C17:1) <=> H+ + AMP + PPi + Anteiso-C17:1 CoA | cytosol | 6.2.1.3 | NZ_CP016211_1_3178765_3177107 or NZ_CP016211_1_8035428_8036978 | -
fatty-acid--CoA ligase (Iso-C17:1) | ATP + CoA + Fatty acid (Iso-C17:1) <=> H+ + AMP + PPi + Iso-C17:1 CoA | cytosol | 6.2.1.3 | NZ_CP016211_1_3178765_3177107 or NZ_CP016211_1_8035428_8036978 | -
fatty-acid--CoA ligase (Iso-C14:0) | ATP + CoA + fa1 => AMP + PPi + Iso-C14:0 CoA | cytosol | 6.2.1.3 | NZ_CP016211_1_3178765_3177107 or NZ_CP016211_1_8035428_8036978 | -
fatty-acid--CoA ligase (anteiso-C15:0) | ATP + CoA + fa4 => AMP + PPi + Anteiso-C15:0 CoA | cytosol | 6.2.1.3 | NZ_CP016211_1_3178765_3177107 or NZ_CP016211_1_8035428_8036978 | -
fatty-acid--CoA ligase (Iso-C15:0) | ATP + CoA + fa3 => AMP + PPi + Iso-C15:0 CoA | cytosol | 6.2.1.3 | NZ_CP016211_1_3178765_3177107 or NZ_CP016211_1_8035428_8036978 | -
fatty-acid--CoA ligase (Iso-C16:0) | ATP + CoA + fa6 => AMP + PPi + Iso-C16:0 CoA | cytosol | 6.2.1.3 | NZ_CP016211_1_3178765_3177107 or NZ_CP016211_1_8035428_8036978 | -
fatty-acid--CoA ligase (Iso-C17:0) | ATP + CoA + fa11 => AMP + PPi + Iso-C17:0 CoA | cytosol | 6.2.1.3 | NZ_CP016211_1_3178765_3177107 or NZ_CP016211_1_8035428_8036978 | -
Icosanoyl-CoA hydrolase | H2O + Icosanoyl-CoA => 2 H+ + CoA + Arachidic acid | cytosol | 3.1.2.2 | - | -
Oleoyl-CoA hydrolase | H2O + Oleoyl-CoA => H+ + CoA + Oleate | cytosol | 3.1.2.2 | - | -
acyl coa transferase (c18:1(c9)) | ATP + CoA + Oleate => H+ + AMP + PPi + cis-octadec-9-enoyl-coa | cytosol | 6.2.1.3 | NZ_CP016211_1_3178765_3177107 or NZ_CP016211_1_8035428_8036978 | -
Linoleoyl-CoA hydrolase | H2O + Linoleoyl-CoA => 2 H+ + CoA + Linoleate | cytosol | 3.1.2.2 | - | -
rxn11713 | H2O + alpha-Linolenoyl-CoA => 2 H+ + CoA + Linolenate | cytosol | 3.1.2.2 | - | -
rxn11714 | H2O + (5Z,8Z,11Z,14Z,17Z)-Icosapentaenoyl-CoA => 2 H+ + CoA + Eicosapentaenoic acid | cytosol | 3.1.2.2 | - | -
rxn11715 | H2O + (4Z,7Z,10Z,13Z,16Z,19Z)-Docosahexaenoyl-CoA => 2 H+ + CoA + Docosahexaenoic acid | cytosol | 3.1.2.2 | - | -
rxn11716 | H2O + gamma-Linolenoyl-CoA => 2 H+ + CoA + Gamolenic acid | cytosol | 3.1.2.2 | - | -
rxn11717 | H2O + 8,11,14-Icosatrienoyl-CoA => 2 H+ + CoA + 8,11,14-Icosatrienoate | cytosol | 3.1.2.2 | - | -
rxn11718 | H2O + Arachidonyl-CoA => 2 H+ + CoA + Arachidonate | cytosol | 3.1.2.2 | - | -